Protein biosynthesis > aminoacyl-tRNA synthetase activities > threonine-tRNA ligase
Oropetium thomaeum, MapMan bin assignment (PLAZA 5.0)

Identifier: 17.2.19
Parent bin: Protein biosynthesis > aminoacyl-tRNA synthetase activities

Genes assigned to this bin (2):
- Ot_Chr1_g19223
- Ot_Chr9_g25515
